1414721.49 (emmamglass/ProbioticsAndWomensHealth): Lysine biosynthesis
Organism: Faecalispora jeddahensis
3 reactions.
The model file names no subsystems; reactions are grouped by the subsystem or pathway that their identifiers have in BiGG, VMH, KEGG or MetaCyc, so a group may be only a fragment of its pathway.

- Homoisocitrate + NAD → NADH + CO2 + 2-Oxoadipate in the cytosol. (1R,2S)-1-Hydroxybutane-1,2,4-Tricarboxylate:Nad+ Oxidoreductase (Decarboxylating) (EC 1.1.1.286, 1.1.1.87), no gene assigned.
- L-2-Aminoadipate + 2-Oxoglutarate ⇌ L-Glutamate + 2-Oxoadipate in the cytosol. L-2-Aminoadipate:2-oxoglutarate aminotransferase (EC 2.6.1.39), no gene assigned.
- H2O + Acetyl-CoA + 2-Oxoglutarate → Homocitrate + CoA + H+ in the cytosol. Homocitrate Synthase, Mitochondrial Isozyme (EC 2.3.3.14, 4.1.3.21), no gene assigned.